# Phenylalanine, tyrosine and tryptophan biosynthesis - Vulgatibacter incomptus
KEGG pathway vin00400
Organism: Vulgatibacter incomptus (Prokaryotes > Bacteria > Myxococcota > Vulgatibacter)
Genes are placed on KEGG's reference pathway by orthology. The organism may not use every step.
Class: Metabolism > Amino acid metabolism

Shikimate pathway, phosphoenolpyruvate + erythrose-4P => chorismate (module M00022, partly present):
1) Phosphoenolpyruvate + D-Erythrose 4-phosphate => 2-Dehydro-3-deoxy-D-arabino-heptonate 7-phosphate. Phosphoenolpyruvate + D-Erythrose 4-phosphate + H2O <=> 2-Dehydro-3-deoxy-D-arabino-heptonate 7-phosphate + Orthophosphate (R01826, EC 2.5.1.54). Catalysed by 3-deoxy-7-phosphoheptulonate synthase: AKJ08_0223.
2) 2-Dehydro-3-deoxy-D-arabino-heptonate 7-phosphate => 3-Dehydroquinate. 2-Dehydro-3-deoxy-D-arabino-heptonate 7-phosphate <=> 3-Dehydroquinate + Orthophosphate (R03083, EC 4.2.3.4). Catalysed by 3-dehydroquinate synthase: AKJ08_3170.
3) 3-Dehydroquinate <=> 3-Dehydroshikimate. 3-Dehydroquinate <=> 3-Dehydroshikimate + H2O (R03084, EC 4.2.1.10). Catalysed by 3-dehydroquinate dehydratase II: AKJ08_3171.
4) 3-Dehydroshikimate <=> Shikimate. Reaction R02413. No gene is listed for this step.
5) Shikimate => Shikimate 3-phosphate. Reaction R02412. No gene is listed for this step.
6) Shikimate 3-phosphate <=> 5-O-(1-Carboxyvinyl)-3-phosphoshikimate. Phosphoenolpyruvate + Shikimate 3-phosphate <=> Orthophosphate + 5-O-(1-Carboxyvinyl)-3-phosphoshikimate (R03460, EC 2.5.1.19). Catalysed by 3-phosphoshikimate 1-carboxyvinyltransferase: AKJ08_3167.
7) 5-O-(1-Carboxyvinyl)-3-phosphoshikimate => Chorismate. 5-O-(1-Carboxyvinyl)-3-phosphoshikimate <=> Chorismate + Orthophosphate (R01714, EC 4.2.3.5). Catalysed by chorismate synthase: AKJ08_3169.

Further reactions:
- Phenylpyruvate <=> L-Phenylalanine. L-Phenylalanine + 2-Oxoglutarate <=> Phenylpyruvate + L-Glutamate (R00694, EC 2.6.1.1, 2.6.1.9). Catalysed by aspartate aminotransferase: AKJ08_0876; histidinol-phosphate aminotransferase: AKJ08_1924.
- 3-(4-Hydroxyphenyl)pyruvate <=> L-Tyrosine. L-Tyrosine + 2-Oxoglutarate <=> 3-(4-Hydroxyphenyl)pyruvate + L-Glutamate (R00734, EC 2.6.1.1, 2.6.1.9). Catalysed by aspartate aminotransferase: AKJ08_0876; histidinol-phosphate aminotransferase: AKJ08_1924.
